Pathway: Non-homologous end-joining - Paenibacillus xylanexedens
KEGG pathway pxl03450
Organism: Paenibacillus xylanexedens (Prokaryotes > Bacteria > Bacilli > Paenibacillus)
Projected from a reference pathway through KEGG orthologs, so not all of it need apply to this organism.
Class: Genetic Information Processing > Replication and repair

Genes
BS614_10455: Ku protein [K10979]
BS614_10435: DNA polymerase domain-containing protein [K01971; EC 6.5.1.1]
BS614_10440: DNA ligase [K01971; EC 6.5.1.1]
